A KEGG organism pathway
Organism: Staphylococcus simiae (Prokaryotes > Bacteria > Bacilli > Staphylococcus)
Projected from a reference pathway through KEGG orthologs, so not all of it need apply to this organism.

[Reactions]
- D-Fructose 6-phosphate <=> D-Mannose 6-phosphate. D-Mannose 6-phosphate <=> D-Fructose 6-phosphate (R00772, EC 5.3.1.8). Catalysed by mannose-6-phosphate isomerase: gmuF (SAMEA4384339_1979), yvyI (SAMEA4384339_0141).
- D-Fructose => D-Fructose 6-phosphate. ATP + D-Fructose <=> ADP + D-Fructose 6-phosphate (R00760, EC 2.7.1.4). Catalysed by fructokinase: iolC (SAMEA4384339_1875).
- D-Fructose 6-phosphate => D-Fructose 1,6-bisphosphate. ATP + D-Fructose 6-phosphate <=> ADP + D-Fructose 1,6-bisphosphate (R00756, EC 2.7.1.11). Catalysed by 6-phosphofructokinase 1: pfkA (SAMEA4384339_1581).
- D-Fructose 1,6-bisphosphate => D-Fructose 6-phosphate. D-Fructose 1,6-bisphosphate + H2O <=> D-Fructose 6-phosphate + Orthophosphate (R00762, EC 3.1.3.11). Catalysed by fructose-1,6-bisphosphatase III: fbp (SAMEA4384339_2306).
- D-Fructose 1,6-bisphosphate <=> D-Glyceraldehyde 3-phosphate. D-Fructose 1,6-bisphosphate <=> Glycerone phosphate + D-Glyceraldehyde 3-phosphate (R01068, EC 4.1.2.13). Catalysed by fructose-bisphosphate aldolase, class I: fda (SAMEA4384339_2409); fructose-bisphosphate aldolase, class II: fba (SAMEA4384339_1960).
- D-Glyceraldehyde 3-phosphate <=> Glycerone phosphate (R01015, EC 5.3.1.1). Catalysed by triosephosphate isomerase (TIM): tpiA (SAMEA4384339_0730).
- D-Fructose 1-phosphate <=> Glycerone phosphate + D-Glyceraldehyde (R02568, EC 4.1.2.13). Catalysed by fructose-bisphosphate aldolase, class I: fda; fructose-bisphosphate aldolase, class II: fba.
- D-Fructose 1-phosphate => D-Fructose 1,6-bisphosphate. ATP + D-Fructose 1-phosphate <=> ADP + D-Fructose 1,6-bisphosphate (R13203, EC 2.7.1.56). Catalysed by 1-phosphofructokinase: fruB (SAMEA4384339_0643).
- D-Fructose => D-Fructose 1-phosphate. Protein N(pi)-phospho-L-histidine + D-Fructose <=> Protein histidine + D-Fructose 1-phosphate (R03232, EC 2.7.1.202). Catalysed by fructose PTS system EIIBC or EIIC component: fruA (SAMEA4384339_0644).
- D-Sorbitol <=> D-Fructose. D-Sorbitol + NAD+ <=> D-Fructose + NADH + H+ (R00875, EC 1.1.1.14). Catalysed by L-iditol 2-dehydrogenase: gutB_3 (SAMEA4384339_0205), gutB_4 (SAMEA4384339_0207).
- D-Allose 6-phosphate <=> D-Allulose 6-phosphate (R09030, EC 5.3.1.6). Catalysed by ribose 5-phosphate isomerase B: rpiB_1 (SAMEA4384339_0063), rpiB_2 (SAMEA4384339_0107).
- D-Mannitol 1-phosphate <=> D-Fructose 6-phosphate. D-Mannitol 1-phosphate + NAD+ <=> D-Fructose 6-phosphate + NADH + H+ (R00758, EC 1.1.1.17). Catalysed by mannitol-1-phosphate 5-dehydrogenase: mtlD (SAMEA4384339_1992).
- Mannitol => D-Mannitol 1-phosphate. Protein N(pi)-phospho-L-histidine + Mannitol <=> Protein histidine + D-Mannitol 1-phosphate (R02704, EC 2.7.1.197). Catalysed by mannitol PTS system EIIA component: mtlF_2 (SAMEA4384339_1991); mannitol PTS system EIICBA or EIICB component: mtlF_1 (SAMEA4384339_1989).

Name of this pathway: Fructose and mannose metabolism - Staphylococcus simiae
KEGG pathway ssim00051
Class: Metabolism > Carbohydrate metabolism
